Organism: Mus musculus (translated from human by orthology)
Modification: phosphorylation
Evidence: text mining, prediction, high-throughput screens or automatic expansion of pathway diagrams; not curated as such by hand; the effect may be indirect

Proteins and sites reported downstream:
- Tp53: Thr21 [REACH; PMID 26412148]

Upstream protein: Ube2k
Protein name: Ubiquitin-conjugating enzyme E2 K